# Cyanoamino acid metabolism - Planctopirus limnophila
KEGG pathway plm00460
Organism: Planctopirus limnophila (Prokaryotes > Bacteria > Planctomycetota > Planctopirus)
Genes are placed on KEGG's reference pathway by orthology. The organism may not use every step.
Class: Metabolism > Metabolism of other amino acids

## Reactions
* L-Asparagine => L-Aspartate. L-Asparagine + H2O <=> L-Aspartate + Ammonia (R00485, EC 3.5.1.1). Catalysed by L-asparaginase / beta-aspartyl-peptidase: Plim_1012.
* 3-Cyano-L-alanine => gamma-Glutamyl-beta-cyanoalanine. 3-Cyano-L-alanine + L-Glutamate <=> gamma-Glutamyl-beta-cyanoalanine + H2O (R03970, EC 2.3.2.2). Catalysed by gamma-glutamyltranspeptidase / glutathione hydrolase: Plim_3208.
* 3-Aminopropiononitrile => gamma-Glutamyl-beta-aminopropiononitrile. 3-Aminopropiononitrile + L-Glutamate <=> gamma-Glutamyl-beta-aminopropiononitrile + H2O (R03971, EC 2.3.2.2). Catalysed by gamma-glutamyltranspeptidase / glutathione hydrolase: Plim_3208.
* Glycine <=> L-Serine. 5,10-Methylenetetrahydrofolate + Glycine + H2O <=> Tetrahydrofolate + L-Serine (R00945, EC 2.1.2.1). Catalysed by glycine hydroxymethyltransferase: Plim_2187.
